A KEGG organism pathway
Organism: Calditerrivibrio nitroreducens (Prokaryotes > Bacteria > Deferribacterota > Calditerrivibrio)
Genes are placed on KEGG's reference pathway by orthology. The organism may not use every step.

Reaction sequence 1 (genes listed for only part of it):
(1) D-Galactose => alpha-D-Galactose. Reaction R10619. No gene is listed for this step.
(2) alpha-D-Galactose => alpha-D-Galactose 1-phosphate. Reaction R01092. No gene is listed for this step.
(3) alpha-D-Galactose 1-phosphate + UDP-glucose <=> UDP-alpha-D-galactose + D-Glucose 1-phosphate. UDP-glucose + alpha-D-Galactose 1-phosphate <=> D-Glucose 1-phosphate + UDP-alpha-D-galactose (R00955, EC 2.7.7.12). Catalysed by UDPglucose--hexose-1-phosphate uridylyltransferase: Calni_1643.
(4) UDP-alpha-D-galactose <=> UDP-glucose. UDP-glucose <=> UDP-alpha-D-galactose (R00291, EC 5.1.3.2). Catalysed by UDP-glucose 4-epimerase: Calni_0166.

Further reactions:
- D-Tagatose 6-phosphate <=> D-Tagatose 1,6-bisphosphate. D-Tagatose 6-phosphate + ATP <=> D-Tagatose 1,6-bisphosphate + ADP (R03236, EC 2.7.1.11). Catalysed by 6-phosphofructokinase 1: Calni_1216.
- D-Tagatose 6-phosphate <=> D-Tagatose 1,6-bisphosphate. CTP + D-Tagatose 6-phosphate <=> CDP + D-Tagatose 1,6-bisphosphate (R03237, EC 2.7.1.11). Catalysed by 6-phosphofructokinase 1: Calni_1216.
- D-Tagatose 6-phosphate <=> D-Tagatose 1,6-bisphosphate. UTP + D-Tagatose 6-phosphate <=> UDP + D-Tagatose 1,6-bisphosphate (R03238, EC 2.7.1.11). Catalysed by 6-phosphofructokinase 1: Calni_1216.
- D-Tagatose 6-phosphate <=> D-Tagatose 1,6-bisphosphate. ITP + D-Tagatose 6-phosphate <=> IDP + D-Tagatose 1,6-bisphosphate (R03239, EC 2.7.1.11). Catalysed by 6-phosphofructokinase 1: Calni_1216.
- alpha-D-Glucose <=> alpha-D-Glucose 6-phosphate. ATP + alpha-D-Glucose <=> ADP + alpha-D-Glucose 6-phosphate (R01786, EC 2.7.1.2). Catalysed by glucokinase: Calni_1083.
- D-Glucose 1-phosphate <=> UDP-glucose. UTP + D-Glucose 1-phosphate <=> Diphosphate + UDP-glucose (R00289, EC 2.7.7.9). Catalysed by UTP--glucose-1-phosphate uridylyltransferase: Calni_1635.
- D-Glucose 1-phosphate <=> alpha-D-Glucose 6-phosphate (R00959, EC 5.4.2.2). Catalysed by phosphoglucomutase: Calni_1989; phosphomannomutase / phosphoglucomutase: Calni_1381.

Name of this pathway: Galactose metabolism - Calditerrivibrio nitroreducens
KEGG pathway cni00052
Class: Metabolism > Carbohydrate metabolism
